Organism: Cardamine hirsuta
Source: MapMan bin assignment (PLAZA 5.0)

Genes assigned to this bin (1):
- CARHR226980

MapMan bin: Cellular respiration > oxidative phosphorylation > NADH dehydrogenase complex > non-core modules > component NDUFC2
Identifier: 2.4.1.4.7
Parent bin: Cellular respiration > oxidative phosphorylation > NADH dehydrogenase complex > non-core modules
